Protein homeostasis > proteolysis > metallopeptidase activities > FtsH endopeptidase activities > FtsH mitochondrial protease complexes > component FtsH4/11
Populus trichocarpa, MapMan bin assignment (PLAZA 5.0)

Identifier: 19.4.5.8.1.1
Parent bin: Protein homeostasis > proteolysis > metallopeptidase activities > FtsH endopeptidase activities > FtsH mitochondrial protease complexes

Genes assigned to this bin (3):
- LOC7475612 (ATP-dependent zinc metalloprotease FTSH 11, chloroplastic/mitochondrial)
- LOC7485221 (ATP-dependent zinc metalloprotease FTSH 11, chloroplastic/mitochondrial)
- LOC7470693 (ATP-dependent zinc metalloprotease FTSH 4, mitochondrial)
